Organism: Arabidopsis thaliana
Source: MapMan bin assignment (Mercator4 X4, Ensembl Plants 39)

Genes assigned to this bin (1):
- AT5G20090 (Uncharacterized protein family (UPF0041))

MapMan bin: Solute transport > carrier-mediated transport > MPC pyruvate carrier complex > MPC1 component
Identifier: 24.2.23.1
Parent bin: Solute transport > carrier-mediated transport > MPC pyruvate carrier complex
